EMBL GEMs Bacillus aquimaris TF 12 TF12: Murein Recycling
Organism: Bacillus aquimaris TF 12 TF12
4 reactions and 6 genes.
The model file names no subsystems; reactions are grouped by the subsystem or pathway that their identifiers have in BiGG, VMH, KEGG or MetaCyc, so a group may be only a fragment of its pathway.

reaction | equation | compartment | EC | gene rule | PMID
Murein L,D-endopeptidase (murein5px3p) (periplasm) | H2O + Two disacharide linked murein units, pentapeptide corsslinked tripeptide (A2pm->A2pm) (middle of chain) → Two linked disacharide pentapeptide and tripeptide murein units (uncrosslinked, middle of chain) | periplasm | - | WP_064092078.1 or WP_064092639.1 or WP_064093664.1 or WP_082892546.1 | -
Murein lytic transglycosylase (murein4p3p) (periplasm) | Two linked disacharide tetrapeptide and tripeptide murein units (uncrosslinked, middle of chain) → N-Acetyl-D-glucosamine(anhydrous)N-Acetylmuramyl-tripeptide + N-Acetyl-D-glucosamine(anhydrous)N-Acetylmuramyl-tetrapeptide | periplasm | - | WP_064092269.1 or WP_064093404.1 | -
N-Acetyl-D-glucosamine(anhydrous)N-Acetylmuramyl-tripeptide amidase (periplasm) | N-Acetyl-D-glucosamine(anhydrous)N-Acetylmuramyl-tripeptide + H2O → L-alanine-D-glutamate-meso-2,6-diaminoheptanedioate + N-Acetyl-D-glucosamine(anhydrous)N-Acetylmuramic acid | periplasm | - | - | -
N-Acetyl-D-glucosamine(anhydrous)N-Acetylmuramyl-tetrapeptide L,D-carboxypeptidase (periplasmic) | N-Acetyl-D-glucosamine(anhydrous)N-Acetylmuramyl-tetrapeptide + H2O → D-Alanine + N-Acetyl-D-glucosamine(anhydrous)N-Acetylmuramyl-tripeptide | periplasm | - | - | -